LPS core biosynthesis in Rheinheimera riviphila

Class: Bacterial outer membrane biogenesis. Proteins placed by automatic annotation (unreviewed entries).

Member: 3-deoxy-D-manno-octulosonic acid kinase (EC 2.7.1.166); lipid IVA 3-deoxy-D-manno-octulosonic acid transferase (EC 2.4.99.12). Genes: kdkA (EOE67_01980, A0A437R5J5)
  an alpha-Kdo-(2->6)-lipid IVA + ATP = a 4-O-phospho-alpha-Kdo-(2->6)-lipid IVA + ADP + H(+) [RHEA:74271]
  lipid IVA (E. coli) + CMP-3-deoxy-beta-D-manno-octulosonate = alpha-Kdo-(2->6)-lipid IVA (E. coli) + CMP + H(+) [RHEA:28066]
